One subsystem of AGORA2 Campylobacter coli YH501, a genome-scale metabolic model of Campylobacter coli YH501, version 2.01: 7 reactions and 6 genes.

1. L-2-Amino-6-oxopimelate conversion to 2,3,4,5-Tetrahydrodipicolinate (spontaneous)
   L-2-Amino-6-oxopimelate -> Water + proton + 2,3,4,5-Tetrahydrodipicolinate  (cytosol)

2. tetrahydrodipicolinate succinylase, EC 2.3.1.117
   Water + Succinyl-CoA + 2,3,4,5-Tetrahydrodipicolinate -> Coenzyme A + N-Succinyl-2-L-amino-6-oxoheptanedioate  (cytosol)
   Genes: Campylobacter_coli_YH501__.RAST.CDS.164

3. succinyldiaminopimelate transaminase, EC 2.6.1.17
   2-Oxoglutarate + N-Succinyl-LL-2,6-diaminoheptanedioate <-> L-glutamate + N-Succinyl-2-L-amino-6-oxoheptanedioate  (cytosol)
   Genes: Campylobacter_coli_YH501__.RAST.CDS.1543

4. succinyl-diaminopimelate desuccinylase, EC 3.5.1.18
   Water + N-Succinyl-LL-2,6-diaminoheptanedioate -> LL-2,6-Diaminoheptanedioate + Succinate  (cytosol)
   Genes: Campylobacter_coli_YH501__.RAST.CDS.756

5. diaminopimelate epimerase, EC 5.1.1.7
   LL-2,6-Diaminoheptanedioate <-> meso-2,6-Diaminoheptanedioate  (cytosol)
   Genes: Campylobacter_coli_YH501__.RAST.CDS.257

6. diaminopimelate decarboxylase, EC 4.1.1.20
   meso-2,6-Diaminoheptanedioate + proton -> Carbon dioxide + L-lysine  (cytosol)
   Genes: Campylobacter_coli_YH501__.RAST.CDS.1446

7. lysine decarboxylase, EC 4.1.1.18
   proton + L-lysine -> 1,5-Diaminopentane + Carbon dioxide  (cytosol)
   Genes: Campylobacter_coli_YH501__.RAST.CDS.1036

Genes: Campylobacter_coli_YH501__.RAST.CDS.1446, Campylobacter_coli_YH501__.RAST.CDS.257, Campylobacter_coli_YH501__.RAST.CDS.1036, Campylobacter_coli_YH501__.RAST.CDS.756, Campylobacter_coli_YH501__.RAST.CDS.1543, Campylobacter_coli_YH501__.RAST.CDS.164

Subsystem: Lysine metabolism